# Lysine degradation - Kluyvera ascorbata
KEGG pathway kas00310
Organism: Kluyvera ascorbata (Prokaryotes > Bacteria > Enterobacteria > Kluyvera)
Genes are placed on KEGG's reference pathway by orthology. The organism may not use every step.
Class: Metabolism > Amino acid metabolism

[Lysine degradation, bacteria, L-lysine => succinate (module M00956, partly present)]
1) L-Lysine => Cadaverine. L-Lysine <=> Cadaverine + CO2 (R00462, EC 4.1.1.18). Catalysed by lysine decarboxylase: cadA (KATP_11200), KATP_36880.
2) Cadaverine => 5-Aminopentanal. Cadaverine + 2-Oxoglutarate <=> 5-Aminopentanal + L-Glutamate (R12214, EC 2.6.1.82). Catalysed by putrescine aminotransferase: patA (KATP_05960).
3) 5-Aminopentanal => 5-Aminopentanoate. 5-Aminopentanal + NAD+ + H2O <=> 5-Aminopentanoate + NADH + H+ (R12215, EC 1.2.1.19). Catalysed by aminobutyraldehyde dehydrogenase: prr (KATP_20780).
4) 5-Aminopentanoate <=> 5-Oxopentanoate. Reaction R02274. No gene is listed for this step.
5) 5-Oxopentanoate <=> Glutarate. 5-Oxopentanoate + NAD+ + H2O <=> Glutarate + NADH + H+ (R02401, EC 1.2.1.20). Catalysed by succinate-semialdehyde dehydrogenase / glutarate-semialdehyde dehydrogenase: KATP_04700, KATP_39420.
6) Glutarate + 2-Oxoglutarate => (S)-2-Hydroxyglutarate + Succinate. Reaction R12216. No gene is listed for this step.
7) (S)-2-Hydroxyglutarate => 2-Oxoglutarate. Reaction R12217. No gene is listed for this step.

[Further reactions]
* Crotonoyl-CoA => (S)-3-Hydroxybutanoyl-CoA. (S)-3-Hydroxybutanoyl-CoA <=> Crotonoyl-CoA + H2O (R03026, EC 4.2.1.17). Catalysed by enoyl-CoA hydratase: KATP_22140; 3-hydroxyacyl-CoA dehydrogenase / enoyl-CoA hydratase / 3-hydroxybutyryl-CoA epimerase: fadJ (KATP_13350); 3-hydroxyacyl-CoA dehydrogenase / enoyl-CoA hydratase / 3-hydroxybutyryl-CoA epimerase / enoyl-CoA isomerase: fadB (KATP_43040).
* (S)-3-Hydroxybutanoyl-CoA <=> Acetoacetyl-CoA. (S)-3-Hydroxybutanoyl-CoA + NAD+ <=> Acetoacetyl-CoA + NADH + H+ (R01975, EC 1.1.1.35). Catalysed by 3-hydroxyacyl-CoA dehydrogenase / enoyl-CoA hydratase / 3-hydroxybutyryl-CoA epimerase: fadJ; 3-hydroxyacyl-CoA dehydrogenase / enoyl-CoA hydratase / 3-hydroxybutyryl-CoA epimerase / enoyl-CoA isomerase: fadB.
* Acetoacetyl-CoA => Acetyl-CoA. 2 Acetyl-CoA <=> CoA + Acetoacetyl-CoA (R00238, EC 2.3.1.9). Catalysed by acetyl-CoA C-acetyltransferase: KATP_08330.
* L-Lysine <=> D-Lysine (R00460, EC 5.1.1.10). Catalysed by amino-acid racemase: KATP_08480.
* Delta1-Piperideine-2-carboxylate => L-Pipecolate. L-Pipecolate + NADP+ <=> Delta1-Piperideine-2-carboxylate + NADPH + H+ (R02203, EC 1.5.1.21). Catalysed by delta1-piperideine-2-carboxylate reductase: KATP_39370.
* 2-Oxoadipate => (R)-2-Hydroxyglutarate. 2-Oxoadipate + Oxygen <=> (R)-2-Hydroxyglutarate + CO2 (R13011, EC 1.13.11.93). Catalysed by 2-oxoadipate dioxygenase/decarboxylase: KATP_20490.
* (R)-2-Hydroxyglutarate <=> 2-Oxoglutarate (R13036, EC 1.1.-.-). Catalysed by (R)-2-hydroxyglutarate dehydrogenase: KATP_19840.
* [Dihydrolipoyllysine-residue succinyltransferase] S-glutaryldihydrolipoyllysine => Glutaryl-CoA. Glutaryl-CoA + Enzyme N6-(dihydrolipoyl)lysine <=> CoA + [Dihydrolipoyllysine-residue succinyltransferase] S-glutaryldihydrolipoyllysine (R02571, EC 2.3.1.61). Catalysed by 2-oxoglutarate dehydrogenase E2 component (dihydrolipoamide succinyltransferase): sucB (KATP_31710).
* Enzyme N6-(dihydrolipoyl)lysine => Enzyme N6-(lipoyl)lysine. Enzyme N6-(dihydrolipoyl)lysine + NAD+ <=> Enzyme N6-(lipoyl)lysine + NADH + H+ (R07618, EC 1.8.1.4). Catalysed by dihydrolipoyl dehydrogenase: lpdA (KATP_37600).
* 4-Trimethylammoniobutanal => 4-Trimethylammoniobutanoate. 4-Trimethylammoniobutanal + NAD+ + H2O <=> 4-Trimethylammoniobutanoate + NADH + H+ (R03283, EC 1.2.1.3). Catalysed by aldehyde dehydrogenase (NAD+): KATP_13710.
